L-threonine degradation via oxydo-reductase pathway in Prosthecobacter gellanilyticus

Class: Amino-acid degradation. Proteins placed by automatic annotation (unreviewed entries).

Sub-pathway: glycine from L-threonine
Step 1 of 2: L-threonine 3-dehydrogenase (EC 1.1.1.103). Genes: tdh (BGE01nite_07120, A0A512M4Z1)
  L-threonine + NAD(+) = (2S)-2-amino-3-oxobutanoate + NADH + H(+) [RHEA:13161]
Step 2 of 2: glycine C-acetyltransferase (EC 2.3.1.29). Genes: kbl (BGE01nite_11080, A0A512M507)
  glycine + acetyl-CoA = (2S)-2-amino-3-oxobutanoate + CoA [RHEA:20736]
